Oxidative phosphorylation in Ornithorhynchus anatinus

Class: Energy metabolism. Proteins placed by automatic annotation (unreviewed entries).

Other members. Genes: ENSOANG00000002391.3 (F6RVT0), LOC100074669 (F6T146), LOC100081055 (F6YAR7), LOC100076685 (F7CU15), LOC100077093 (F7EPH9), LOC114809040 (A0A6I8NZ94), ENSOANG00000039273.1 (A0A6I8P489)
